Pathway: Glutathione metabolism - Arsenophonus endosymbiont of Aphis craccivora
KEGG pathway aed00480
Organism: Arsenophonus endosymbiont of Aphis craccivora (Prokaryotes > Bacteria > Enterobacteria > Arsenophonus)
Genes are placed on KEGG's reference pathway by orthology. The organism may not use every step.
Class: Metabolism > Metabolism of other amino acids

[Glutathione biosynthesis, glutamate => glutathione (module M00118, complete in this genome)]
Step 1: L-Glutamate => gamma-L-Glutamyl-L-cysteine. ATP + L-Glutamate + L-Cysteine <=> ADP + Orthophosphate + gamma-L-Glutamyl-L-cysteine (R00894, EC 6.3.2.2). Catalysed by glutamate---cysteine ligase: E3U36_00555.
Step 2: gamma-L-Glutamyl-L-cysteine => Glutathione. ATP + gamma-L-Glutamyl-L-cysteine + Glycine <=> ADP + Orthophosphate + Glutathione (R00497, EC 6.3.2.3). Catalysed by glutathione synthase: gshB (E3U36_08890).

[Further reactions]
- Cys-Gly => Glycine + L-Cysteine. Cys-Gly + H2O <=> L-Cysteine + Glycine (R00899, EC 3.4.11.1, 3.4.11.23, 3.4.13.-). Catalysed by leucyl aminopeptidase: pepA (E3U36_05245); dipeptidase D: E3U36_01700; PepB aminopeptidase: pepB (E3U36_03020).
- R-S-Cysteinylglycine => S-Substituted L-cysteine + Glycine. R-S-Cysteinylglycine + H2O <=> S-Substituted L-cysteine + Glycine (R04951, EC 3.4.11.1, 3.4.11.23, 3.4.13.-). Catalysed by leucyl aminopeptidase: pepA; dipeptidase D: E3U36_01700; PepB aminopeptidase: pepB.
- NADP+ => NADPH. Isocitrate + NADP+ <=> 2-Oxoglutarate + CO2 + NADPH + H+ (R00267, EC 1.1.1.42). Catalysed by isocitrate dehydrogenase: E3U36_09035.
- NADP+ => NADPH. 6-Phospho-D-gluconate + NADP+ <=> D-Ribulose 5-phosphate + CO2 + NADPH + H+ (R01528, EC 1.1.1.44). Catalysed by 6-phosphogluconate dehydrogenase: gndA (E3U36_10340).
- NADP+ => NADPH. beta-D-Glucose 6-phosphate + NADP+ <=> D-Glucono-1,5-lactone 6-phosphate + NADPH + H+ (R02736, EC 1.1.1.363, 1.1.1.49). Catalysed by glucose-6-phosphate 1-dehydrogenase: zwf (E3U36_01390).
- Putrescine => Spermidine. S-Adenosylmethioninamine + Putrescine <=> 5'-Methylthioadenosine + Spermidine (R01920, EC 2.5.1.16). Catalysed by spermidine synthase: speE (E3U36_07440).
- Cadaverine => Aminopropylcadaverine. S-Adenosylmethioninamine + Cadaverine <=> 5'-Methylthioadenosine + Aminopropylcadaverine (R08359, EC 2.5.1.16). Catalysed by spermidine synthase: speE.

[Modules complete in this genome]
- Glutathione biosynthesis, glutamate => glutathione (M00118)
